Peptidyl-diphthamide biosynthesis in Haloferax mediterranei ATCC 33500

Class: Protein modification. Proteins placed by automatic annotation (unreviewed entries).

Member: diphthine synthase (EC 2.1.1.98). Genes: dphB (C439_06040, I3R2Z8)
  2-[(3S)-amino-3-carboxypropyl]-L-histidyl-[translation elongation factor 2] + 3 S-adenosyl-L-methionine = diphthine-[translation elongation factor 2] + 3 S-adenosyl-L-homocysteine + 3 H(+) [RHEA:36415]
Member: 2-(3-amino-3-carboxypropyl)histidine synthase (EC 2.5.1.108). Genes: C439_01892 (M0J5H3)
  L-histidyl-[translation elongation factor 2] + S-adenosyl-L-methionine = 2-[(3S)-amino-3-carboxypropyl]-L-histidyl-[translation elongation factor 2] + S-methyl-5'-thioadenosine + H(+) [RHEA:36783]
